A KEGG organism pathway
Organism: Bacillus freudenreichii (Prokaryotes > Bacteria > Bacilli > Bacillus)
Derived from the reference map by orthology, which does not show that the pathway is active here.

Reaction sequence 1 (genes listed for only part of it):
Step 1: L-Histidine => Urocanate. L-Histidine <=> Urocanate + Ammonia (R01168, EC 4.3.1.3). Catalysed by histidine ammonia-lyase: hutH_1 (NCTC4823_00274), hutH_2 (NCTC4823_03805).
Step 2: Urocanate => 4-Imidazolone-5-propanoate. 4-Imidazolone-5-propanoate <=> Urocanate + H2O (R02914, EC 4.2.1.49). Catalysed by urocanate hydratase: hutU_1 (NCTC4823_00275), hutU_2 (NCTC4823_03804), hutU_3 (NCTC4823_03820).
Step 3: 4-Imidazolone-5-propanoate => N-Formimino-L-glutamate. 4-Imidazolone-5-propanoate + H2O <=> N-Formimino-L-glutamate (R02288, EC 3.5.2.7). Catalysed by imidazolonepropionase: hutI_1 (NCTC4823_00276), hutI_2 (NCTC4823_01202), hutI_3 (NCTC4823_03819).
Step 4: N-Formimino-L-glutamate => N-Formyl-L-glutamate. Reaction R02286. No gene is listed for this step.
Step 5: N-Formyl-L-glutamate => L-Glutamate. Reaction R00525. No gene is listed for this step.
- Alternative to steps 4-5: N-Formimino-L-glutamate => L-Glutamate. N-Formimino-L-glutamate + H2O <=> L-Glutamate + Formamide (R02285, EC 3.5.3.8). Catalysed by formiminoglutamase: hutG_1 (NCTC4823_00277), hutG_2 (NCTC4823_03818).

Reaction sequence 2 (genes listed for only part of it):
Step 1: 5-Phospho-alpha-D-ribose 1-diphosphate <=> 1-(5-Phospho-D-ribosyl)-ATP. 1-(5-Phospho-D-ribosyl)-ATP + Diphosphate <=> ATP + 5-Phospho-alpha-D-ribose 1-diphosphate (R01071, EC 2.4.2.17). Catalysed by ATP phosphoribosyltransferase: hisG (NCTC4823_03063); ATP phosphoribosyltransferase regulatory subunit: hisZ (NCTC4823_03064).
Step 2: 1-(5-Phospho-D-ribosyl)-ATP => Phosphoribosyl-AMP. 1-(5-Phospho-D-ribosyl)-ATP + H2O <=> Phosphoribosyl-AMP + Diphosphate (R04035, EC 3.6.1.31). Catalysed by phosphoribosyl-AMP cyclohydrolase / phosphoribosyl-ATP pyrophosphohydrolase: hisE (NCTC4823_03057).
Step 3: Phosphoribosyl-AMP => 5-(5-Phospho-D-ribosylaminoformimino)-1-(5-phosphoribosyl)-imidazole-4-carboxamide. Phosphoribosyl-AMP + H2O <=> 5-(5-Phospho-D-ribosylaminoformimino)-1-(5-phosphoribosyl)-imidazole-4-carboxamide (R04037, EC 3.5.4.19). Catalysed by phosphoribosyl-AMP cyclohydrolase / phosphoribosyl-ATP pyrophosphohydrolase: hisE.
Step 4: 5-(5-Phospho-D-ribosylaminoformimino)-1-(5-phosphoribosyl)-imidazole-4-carboxamide <=> N-(5'-Phospho-D-1'-ribulosylformimino)-5-amino-1-(5''-phospho-D-ribosyl)-4-imidazolecarboxamide (R04640, EC 5.3.1.16). Catalysed by phosphoribosylformimino-5-aminoimidazole carboxamide ribotide isomerase: hisA (NCTC4823_03059).
Step 5: N-(5'-Phospho-D-1'-ribulosylformimino)-5-amino-1-(5''-phospho-D-ribosyl)-4-imidazolecarboxamide => D-erythro-1-(Imidazol-4-yl)glycerol 3-phosphate. N-(5'-Phospho-D-1'-ribulosylformimino)-5-amino-1-(5''-phospho-D-ribosyl)-4-imidazolecarboxamide + L-Glutamine <=> D-erythro-1-(Imidazol-4-yl)glycerol 3-phosphate + 1-(5'-Phosphoribosyl)-5-amino-4-imidazolecarboxamide + L-Glutamate (R04558, EC 4.3.2.10). Catalysed by imidazole glycerol-phosphate synthase subunit HisF: hisF (NCTC4823_03058).
Step 6: D-erythro-1-(Imidazol-4-yl)glycerol 3-phosphate => 3-(Imidazol-4-yl)-2-oxopropyl phosphate. D-erythro-1-(Imidazol-4-yl)glycerol 3-phosphate <=> 3-(Imidazol-4-yl)-2-oxopropyl phosphate + H2O (R03457, EC 4.2.1.19). Catalysed by imidazoleglycerol-phosphate dehydratase: hisB (NCTC4823_03060).
Step 7: 3-(Imidazol-4-yl)-2-oxopropyl phosphate <=> L-Histidinol phosphate. L-Histidinol phosphate + 2-Oxoglutarate <=> 3-(Imidazol-4-yl)-2-oxopropyl phosphate + L-Glutamate (R03243, EC 2.6.1.9). Catalysed by histidinol-phosphate aminotransferase: hisC (NCTC4823_02079), hisC2_1 (NCTC4823_03061), hisC2_2 (NCTC4823_03807).
Step 8: L-Histidinol phosphate => L-Histidinol. Reaction R03013. No gene is listed for this step.
Step 9: L-Histidinol => L-Histidinal. L-Histidinol + NAD+ <=> L-Histidinal + NADH + H+ (R03012, EC 1.1.1.23). Catalysed by histidinol dehydrogenase: hisD (NCTC4823_03062).
Step 10: L-Histidinal => L-Histidine. L-Histidinal + H2O + NAD+ <=> L-Histidine + NADH + H+ (R01163, EC 1.1.1.23). Catalysed by histidinol dehydrogenase: hisD.

Further reactions:
- Imidazole-4-acetaldehyde => Imidazole-4-acetate. Imidazole-4-acetaldehyde + NAD+ + H2O <=> Imidazole-4-acetate + NADH + H+ (R04065, EC 1.2.1.3). Catalysed by aldehyde dehydrogenase (NAD+): calB (NCTC4823_00548), dhaS_2 (NCTC4823_02305), dhaS_3 (NCTC4823_03934).

This pathway is Histidine metabolism - Bacillus freudenreichii.
KEGG pathway bfd00340
Class: Metabolism > Amino acid metabolism

Modules complete in this genome:
- Histidine degradation, histidine => N-formiminoglutamate => glutamate (M00045)
